AGORA2 Klebsiella pneumoniae ERR2221121, a genome-scale metabolic model of Klebsiella pneumoniae ERR2221121: subsystems with one or two reactions
Reactions are grouped by the subsystem they have in other AGORA2 strains.

Polycyclic aromatic hydrocarbon degradation
- 1-Hydroxy-2-naphthoate + 2 H+ + NADH + O2 => 1,2-Naphthalenediol + CO2 + H2O + NAD+ in the cytoplasm. Salicylate hydroxylase (EC 1.14.13.1), encoded by ERR2221121.contigs.RAST.CDS.1318.
- H+ + NADH + O2 + Salicylic acid, o-Hydroxybenzoic acid => Catechol + CO2 + H2O + NAD+ in the cytoplasm. salicylate,NADH:oxygen oxidoreductase (1-hydroxylating, decarboxylating) (EC 1.14.13.1), encoded by ERR2221121.contigs.RAST.CDS.1318.

Carbon fixation pathways in prokaryotes
- 3-hydroxypropanoyl-CoA(4-) <=> H2O + acryloyl-CoA(4-) in the cytoplasm. 3-Hydroxypropionyl-CoA hydro-lyase, encoded by ERR2221121.contigs.RAST.CDS.1886 or ERR2221121.contigs.RAST.CDS.5348.

Aminobenzoate degradation
- 4-nitrophenyl phosphate(2-) + H2O => H+ + phosphate + 4-Hydroxynitrobenzene, p-Nitrophenol in the cytoplasm. 4-Nitrophenyl phosphate phosphohydrolase (EC 3.1.3.1, 3.1.3.2, 3.1.3.41), encoded by ERR2221121.contigs.RAST.CDS.2485.
- Benzamide + H2O => benzoate + Ammonium in the cytoplasm. Acylamide aminohydrolase (EC 3.5.1.4), encoded by ERR2221121.contigs.RAST.CDS.2885 or ERR2221121.contigs.RAST.CDS.772 or ERR2221121.contigs.RAST.CDS.358.

Phosphonate and phosphinate metabolism
- (2-Aminoethyl)phosphonate + Pyruvate => L-alanine + Phosphonoacetaldehyde in the cytoplasm. 2 aminoethylphosphonate pyruvate transaminase (EC 2.6.1.37), encoded by ERR2221121.contigs.RAST.CDS.3220.

Methane metabolism
- formaldehyde + H2O + NAD+ => Formate + 2 H+ + NADH in the cytoplasm. aldehyde dehydrogenase (formaldehyde, NAD) (EC 1.2.1.46), no gene assigned.

Transport, extracellular
- Benzamide [extracellular] <=> Benzamide [periplasm]. Benzamide diffusion extracellular to periplasm, no gene assigned.

Biosynthesis of siderophore group nonribosomal peptides
- H2O + Isochorismate => 2,3-Dihydro-2,3-dihydroxybenzoate + Pyruvate in the cytoplasm. isochorismatase (EC 3.3.2.1), encoded by ERR2221121.contigs.RAST.CDS.2932 or ERR2221121.contigs.RAST.CDS.2976 or ERR2221121.contigs.RAST.CDS.2494.
- 2,3-Dihydro-2,3-dihydroxybenzoate + NAD+ <=> 2,3-Dihydroxybenzoate + H+ + NADH in the cytoplasm. 2,3-dihydro-2,3-dihydroxybenzoate dehydrogenase (EC 1.3.1.28), encoded by ERR2221121.contigs.RAST.CDS.2931.

Nucleotide sugar metabolism
- dTTP + D-Glucose 1-phosphate + H+ => dTDP-glucose(2-) + Diphosphate in the cytoplasm. Glucose-1-Phosphate Thymidylyltransferase (EC 2.7.7.24), encoded by ERR2221121.contigs.RAST.CDS.1839.
- dTDP-glucose(2-) => dTDP-4-dehydro-6-deoxy-alpha-D-glucose(2-) + H2O in the cytoplasm. DTDPglucose 4, 6-Dehydratase (EC 4.2.1.46), encoded by ERR2221121.contigs.RAST.CDS.1838 or ERR2221121.contigs.RAST.CDS.5111.

tRNA Charging
- L-Glutamyl-tRNA(Glu) + H+ + NADPH => L-Glutamate 1-semialdehyde + NADP+ + tRNA (Glu) in the cytoplasm. glutamyl-tRNA reductase (EC 1.2.1.70), encoded by ERR2221121.contigs.RAST.CDS.4819.
- ATP + L-glutamate + tRNA (Glu) => AMP + L-Glutamyl-tRNA(Glu) + Diphosphate in the cytoplasm. Glutamyl-tRNA synthetase (EC 6.1.1.17), encoded by ERR2221121.contigs.RAST.CDS.5374.

Miscellaneous
- CO2 + H2O <=> H+ + Bicarbonate in the cytoplasm. Carboxylic Acid Dissociation (EC 4.2.1.1), encoded by ERR2221121.contigs.RAST.CDS.1986 or ERR2221121.contigs.RAST.CDS.4478 or ERR2221121.contigs.RAST.CDS.4588.
- Hydrogen peroxide + methanol => formaldehyde + 2 H2O in the cytoplasm. Peroxidase (Multiple Substrates) (EC 1.11.1.21, 1.11.1.6, 1.11.1.7), no gene assigned.

Squalene and cholesterol synthesis
- Isopentenyl diphosphate <=> Dimethylallyl diphosphate in the cytoplasm. Isopentenyl-Diphosphate D-Isomerase (EC 5.3.3.2), encoded by ERR2221121.contigs.RAST.CDS.3354.

Nitrogen metabolism
- NADH + 2 Nitric oxide + 2 O2 => H+ + NAD+ + 2 Nitrate in the cytoplasm. nitric oxide dioxygenase (EC 1.14.12.17), encoded by ERR2221121.contigs.RAST.CDS.5497.
- NADPH + 2 Nitric oxide + 2 O2 => H+ + NADP+ + 2 Nitrate in the cytoplasm. nitric oxide dioxygenase (EC 1.14.12.17), encoded by ERR2221121.contigs.RAST.CDS.5497.

Aminophosphonate metabolism
- H2O + Phosphonoacetaldehyde => Acetaldehyde + phosphate in the cytoplasm. phosphonoacetaldehyde hydrolase (EC 3.11.1.1), encoded by ERR2221121.contigs.RAST.CDS.3221.

Oxidative phosphorylation
- H2O + Diphosphate => H+ + 2 phosphate in the cytoplasm. Inorganic Diphosphatase (EC 3.6.1.1), encoded by ERR2221121.contigs.RAST.CDS.3049 or ERR2221121.contigs.RAST.CDS.1431.

Lipoate metabolism
- ATP + Lipoate <=> lipoyl-AMP(1-) + Diphosphate in the cytoplasm. RE1944 (EC 2.3.1.65), encoded by ERR2221121.contigs.RAST.CDS.5076 or ERR2221121.contigs.RAST.CDS.2326 or ERR2221121.contigs.RAST.CDS.2325.

Selenoamino acid metabolism
- ATP + H2O + Selenide => AMP + phosphate + Selenophosphate in the cytoplasm. Selenophosphate Synthase (EC 2.7.9.3), encoded by ERR2221121.contigs.RAST.CDS.949.